Clusters of the STRING functional association network
Organism: Priestia flexa
Each line gives the genes, then the name.

coaX, coaE, nrdR, AQX53641.1, dtd, coaD, AQX53951.1, coaBC, ribF, AQX54340.1, folE2, nfsA, AQX55155.1, panE, ribD, AQX55190.1, panD, panC, AQX55403.1, ribH, ribBA, ribE, AQX55466.1, AQX55790.1, acpS, AQX56555.1 -> Riboflavin metabolism, and Pantothenate and CoA biosynthesis
nrdR, AQX53641.1, dtd, ribF, AQX54340.1, folE2, nfsA, ribD, AQX55190.1, AQX55403.1, ribH, ribBA, ribE, AQX55466.1, AQX55790.1 -> Riboflavin metabolism, and Region found in RelA / SpoT proteins
nrdR, ribF, AQX54340.1, nfsA, ribD, AQX55190.1, AQX55403.1, ribH, ribBA, ribE -> Riboflavin metabolism
ribD, AQX55190.1, ribH, ribBA, ribE -> Riboflavin biosynthesis
AQX53641.1, dtd, folE2, AQX55466.1, AQX55790.1 -> Region found in RelA / SpoT proteins, and GTP cyclohydrolase I activity
coaX, coaE, coaD, AQX53951.1, coaBC, AQX55155.1, panE, panD, panC, acpS, AQX56555.1 -> Pantothenate metabolic process, and Coenzyme A biosynthesis
coaX, coaD, coaBC, panD, panC -> Pantothenate metabolic process, and Coenzyme A biosynthesis
ispF, ispD, ispE, ispH, ispG, nusB, xseA, xseB, AQX53798.1, dxs, AQX53800.1, argR, recN, AQX54077.1, dxr, rseP -> Terpenoid backbone biosynthesis, and DNA catabolic process
ispF, ispD, ispE, ispH, ispG, dxs, dxr -> Isoprene biosynthesis
nusB, xseA, xseB, AQX53800.1, argR, recN -> Mixed, incl. DNA catabolic process, and Host cell
AQX53325.1, AQX53447.1, AQX53448.1, AQX53449.1, scpA-2, scpB, AQX53875.1, cmk, der, rsmD, smc, AQX54363.1, rluF, AQX55255.1, AQX55256.1, AQX55257.1, AQX55258.1, AQX56244.1 -> Mixed, incl. rRNA pseudouridine synthesis, and Chromosome partition
AQX53447.1, AQX53448.1, AQX53449.1, scpA-2, scpB, AQX53875.1, cmk, der, smc, AQX54363.1, rluF, AQX56244.1 -> Mixed, incl. rRNA pseudouridine synthesis, and Chromosome partition
scpA-2, scpB, AQX53875.1, cmk, der, smc -> Mixed, incl. Chromosome partition, and AIG1 family
rsmI, AQX52973.1, AQX52974.1, yabA, AQX52976.1, AQX52978.1, AQX52980.1, AQX52981.1, AQX53326.1, nadK, AQX53621.1, nadC, nadA, safA, AQX56397.1, AQX53674.1, yqeH, yhbY, nadD, AQX53678.1, rsfS, AQX53680.1, AQX54113.1, AQX54114.1, pgsA, cinA, rny, AQX54118.1, spoVS, AQX54120.1, AQX54269.1, nadE, nadD-2, AQX55012.1, AQX55013.1, AQX55014.1, nadE-2, AQX55453.1, nadK-2 -> Mixed, incl. Pyridine nucleotide biosynthetic process, and Endospore external encapsulating structure
nadK, AQX53621.1, nadC, nadA, safA, AQX56397.1, AQX53674.1, yqeH, yhbY, nadD, AQX53678.1, rsfS, AQX53680.1, AQX54269.1, nadE, nadD-2, AQX55012.1, AQX55013.1, AQX55014.1, nadE-2, AQX55453.1, nadK-2 -> Mixed, incl. Nicotinamide nucleotide biosynthetic process, and Endospore external encapsulating structure
nadK, AQX53674.1, yqeH, yhbY, nadD, AQX53678.1, rsfS, AQX53680.1, AQX54269.1, nadE, nadD-2, AQX55012.1, AQX55013.1, AQX55014.1, nadE-2, AQX55453.1, nadK-2 -> Nicotinamide nucleotide biosynthetic process, and Ribosome assembly
nadK, AQX54269.1, nadE, nadD-2, AQX55012.1, AQX55013.1, AQX55014.1, nadE-2, AQX55453.1, nadK-2 -> Nicotinamide nucleotide biosynthetic process, and Nitrogen utilization
nadK, AQX54269.1, nadE, nadE-2, nadK-2 -> NAD synthase, and NADP biosynthetic process
nadD-2, AQX55012.1, AQX55013.1, AQX55014.1, AQX55453.1 -> Pyridine nucleotide biosynthesis, and Nitrogen utilization
yhbY, nadD, AQX53678.1, rsfS, AQX53680.1 -> Ribosome assembly, and Nicotinate-nucleotide adenylyltransferase activity
AQX53621.1, nadC, nadA, safA, AQX56397.1 -> Quinolinate metabolic process, and Endospore external encapsulating structure
rsmI, AQX52973.1, AQX52974.1, yabA, AQX52976.1, AQX52978.1, AQX52980.1, AQX52981.1, AQX53326.1, AQX54113.1, AQX54114.1, pgsA, cinA, rny, AQX54118.1, spoVS, AQX54120.1 -> Mostly uncharacterized, incl. GIY-YIG catalytic domain, and Phosphatidylglycerophosphatase A
